A KEGG organism pathway
Organism: Sandaracinus amylolyticus (Prokaryotes > Bacteria > Myxococcota > Sandaracinus)
Genes are placed on KEGG's reference pathway by orthology. The organism may not use every step.

Reactions:
  O-1-Alk-1-enyl-2-acyl-sn-glycero-3-phosphoethanolamine => 1-Alkenyl-2-acylglycerol. O-1-Alk-1-enyl-2-acyl-sn-glycero-3-phosphoethanolamine + H2O <=> 1-Alkenyl-2-acylglycerol + Ethanolamine phosphate (R07381, EC 3.1.4.3). Catalysed by phospholipase C: DB32_004534.
  Acylglycerone phosphate => O-Alkylglycerone phosphate. Acylglycerone phosphate + Long-chain alcohol <=> O-Alkylglycerone phosphate + Long-chain acid anion (R04311, EC 2.5.1.26). Catalysed by alkyldihydroxyacetonephosphate synthase: DB32_000474, DB32_007825.

This pathway is Ether lipid metabolism - Sandaracinus amylolyticus.
KEGG pathway samy00565
Class: Metabolism > Lipid metabolism
